One subsystem of EMBL GEMs Clostridium cylindrosporum DSM 605, a genome-scale metabolic model of Clostridium cylindrosporum DSM 605: 8 reactions and 9 genes.
The model file names no subsystems; reactions are grouped by the subsystem or pathway that their identifiers have in BiGG, VMH, KEGG or MetaCyc, so a group may be only a fragment of its pathway.

reaction | equation | compartment | EC | gene rule | PMID
Glucose 6 phosphate isomerase | D-Glucose 6-phosphate ⇌ Beta D glucose 6 phosphate | cytosol | 5.3.1.9 | WP_048569877.1 | -
Ribose-5-phosphate isomerase | Alpha-D-Ribose 5-phosphate ⇌ D-Ribulose 5-phosphate | cytosol | 5.3.1.6 | WP_048569533.1 | -
Ribulose 5-phosphate 3-epimerase | D-Ribulose 5-phosphate ⇌ D-Xylulose 5-phosphate | cytosol | 5.1.3.1 | WP_048570894.1 | -
Transketolase | Alpha-D-Ribose 5-phosphate + D-Xylulose 5-phosphate ⇌ Glyceraldehyde 3-phosphate + Sedoheptulose 7-phosphate | cytosol | 2.2.1.1 | (WP_048570011.1 and WP_048570026.1) or (WP_048571492.1 and WP_048571493.1) | -
Transaldolase | Glyceraldehyde 3-phosphate + Sedoheptulose 7-phosphate ⇌ D-Erythrose 4-phosphate + D-Fructose 6-phosphate | cytosol | 2.2.1.2 | WP_048569547.1 | -
Sedoheptulose 1,7-bisphosphate D-glyceraldehyde-3-phosphate-lyase | Sedoheptulose 1,7-bisphosphate ⇌ Dihydroxyacetone phosphate + D-Erythrose 4-phosphate | cytosol | 4.1.2.13 | - | -
Transketolase | D-Erythrose 4-phosphate + D-Xylulose 5-phosphate ⇌ D-Fructose 6-phosphate + Glyceraldehyde 3-phosphate | cytosol | 2.2.1.1 | (WP_048570011.1 and WP_048570026.1) or (WP_048571492.1 and WP_048571493.1) | -
Phosphofructokinase (s7p) | ATP + Sedoheptulose 7-phosphate → ADP + H+ + Sedoheptulose 1,7-bisphosphate | cytosol | 2.7.1.11 | WP_048571447.1 | -

Genes: WP_048569877.1, WP_048571447.1, WP_048570894.1, WP_048569533.1, WP_048569547.1, WP_048570011.1, WP_048570026.1, WP_048571492.1, WP_048571493.1

Subsystem: Pentose phosphate pathway